Protein ubiquitination in Rotaria sordida

Class: Protein modification. Proteins placed by automatic annotation (unreviewed entries).

Member: maleylacetoacetate isomerase (EC 5.2.1.2). Genes: JXQ802_LOCUS29612 (A0A815DZ11)
  4-maleylacetoacetate = 4-fumarylacetoacetate [RHEA:14817]
Other members. Genes: JXQ802_LOCUS7942 (A0A813M9A2), JXQ802_LOCUS10095 (A0A813MK26), JXQ802_LOCUS299 (A0A813MQ79), JXQ802_LOCUS8759 (A0A813N0Z5), JXQ802_LOCUS4245 (A0A813NIY4), JXQ802_LOCUS1610 (A0A813P6T7), JXQ802_LOCUS409 (A0A813PNZ9), JXQ802_LOCUS2255 (A0A813PQA8), JXQ802_LOCUS2253 (A0A813Q559), JXQ802_LOCUS6785 (A0A813Q7Z6), JXQ802_LOCUS29498 (A0A813R9P8), JXQ802_LOCUS1522 (A0A813RVL8), JXQ802_LOCUS27321 (A0A813S2U7), JXQ802_LOCUS4062 (A0A813SMC4), JXQ802_LOCUS4184 (A0A813SQA8), JXQ802_LOCUS4905 (A0A813TM91), JXQ802_LOCUS3941 (A0A813TPC7), JXQ802_LOCUS4967 (A0A813U1G4), JXQ802_LOCUS11934 (A0A813UIR9), JXQ802_LOCUS5611 (A0A813V0D2), JXQ802_LOCUS5708 (A0A813V1A8), JXQ802_LOCUS6549 (A0A813W0K0), JXQ802_LOCUS6738 (A0A813W7L3), JXQ802_LOCUS16340 (A0A813WGP2), JXQ802_LOCUS6690 (A0A813WHW9), JXQ802_LOCUS5650 (A0A813WW85), JXQ802_LOCUS7775 (A0A813XL24), JXQ802_LOCUS8293 (A0A813YG86), JXQ802_LOCUS8802 (A0A813Z3S6), JXQ802_LOCUS8246 (A0A813ZJ02), JXQ802_LOCUS8244 (A0A813ZJF2), JXQ802_LOCUS34988 (A0A813ZLZ1), JXQ802_LOCUS10252 (A0A814B5E0), JXQ802_LOCUS34246 (A0A814BLY9), JXQ802_LOCUS16266 (A0A814C7M2), JXQ802_LOCUS12585 (A0A814C9J7), JXQ802_LOCUS22626 (A0A814CZH3), JXQ802_LOCUS46763 (A0A814ECJ0), JXQ802_LOCUS12616 (A0A814ESB5), JXQ802_LOCUS39840 (A0A814EYV5), JXQ802_LOCUS27286 (A0A814HL39), JXQ802_LOCUS52735 (A0A814HYN9), JXQ802_LOCUS14934 (A0A814I0M4), JXQ802_LOCUS15076 (A0A814I5G2), JXQ802_LOCUS22049 (A0A814IAB9), JXQ802_LOCUS16225 (A0A814JVG9), JXQ802_LOCUS39536 (A0A814K6M8), JXQ802_LOCUS16448 (A0A814K6U0), JXQ802_LOCUS39271 (A0A814LG43), JXQ802_LOCUS17877 (A0A814M5F8), JXQ802_LOCUS33326 (A0A814S4C8), JXQ802_LOCUS21949 (A0A814T0A8), JXQ802_LOCUS22120 (A0A814T939), JXQ802_LOCUS22286 (A0A814THL3), JXQ802_LOCUS35328 (A0A814TI51), JXQ802_LOCUS23090 (A0A814UL66), JXQ802_LOCUS23350 (A0A814URV3), JXQ802_LOCUS23870 (A0A814VWE1), JXQ802_LOCUS24459 (A0A814WB65), JXQ802_LOCUS40362 (A0A814ZEV1), JXQ802_LOCUS27019 (A0A815A6M4), JXQ802_LOCUS43573 (A0A815BJD3), JXQ802_LOCUS28607 (A0A815CCI5), JXQ802_LOCUS28556 (A0A815CDY3), JXQ802_LOCUS45036 (A0A815DAX1), JXQ802_LOCUS44935 (A0A815DE54), JXQ802_LOCUS29607 (A0A815DW17), JXQ802_LOCUS29553 (A0A815DW22), JXQ802_LOCUS31037 (A0A815FS43), JXQ802_LOCUS31029 (A0A815FT29), JXQ802_LOCUS47966 (A0A815GQ97), JXQ802_LOCUS48638 (A0A815HKC1), JXQ802_LOCUS50725 (A0A815J4I8), JXQ802_LOCUS49850 (A0A815J6I2), JXQ802_LOCUS33655 (A0A815JSI7), JXQ802_LOCUS34558 (A0A815KLI2), JXQ802_LOCUS51073 (A0A815KZ95), JXQ802_LOCUS52963 (A0A815PNE1), JXQ802_LOCUS53111 (A0A815PXH9), JXQ802_LOCUS53109 (A0A815PXK3), JXQ802_LOCUS53310 (A0A815QBI5), JXQ802_LOCUS38183 (A0A815QBY3), JXQ802_LOCUS39385 (A0A815RWV1), JXQ802_LOCUS40588 (A0A815TM47), JXQ802_LOCUS43814 (A0A815X2R4), JXQ802_LOCUS58164 (A0A815X8Z7), JXQ802_LOCUS44764 (A0A815Y4A0), JXQ802_LOCUS44758 (A0A815Y5H6), JXQ802_LOCUS46586 (A0A815ZFT5), JXQ802_LOCUS47218 (A0A816A1Q2), JXQ802_LOCUS47976 (A0A816AH87), JXQ802_LOCUS48767 (A0A816B2P8), JXQ802_LOCUS49612 (A0A816BPP8), JXQ802_LOCUS53425 (A0A816DXI2), JXQ802_LOCUS53406 (A0A816DZY3), JXQ802_LOCUS53407 (A0A816E3T8), JXQ802_LOCUS56802 (A0A816FUE7), JXQ802_LOCUS13531 (A0A818JWY5), JXQ802_LOCUS26901 (A0A818M5G7), JXQ802_LOCUS34957 (A0A818MRL1), JXQ802_LOCUS11758 (A0A818UL29), JXQ802_LOCUS18834 (A0A819B0I7), JXQ802_LOCUS15498 (A0A819Q443)
